7,8-dihydroneopterin triphosphate biosynthesis in Lutibaculum baratangense AMV1

Class: Cofactor biosynthesis. Proteins placed by automatic annotation (unreviewed entries).

Sub-pathway: 7,8-dihydroneopterin triphosphate from GTP
Step 1 of 1: GTP cyclohydrolase I (EC 3.5.4.16). Genes: folE (N177_4161, V4R8D9)
  GTP + H2O = 7,8-dihydroneopterin 3'-triphosphate + formate + H(+) [RHEA:17473]
